Pantothenate and CoA biosynthesis - Paraburkholderia bonniea
KEGG pathway pbon00770
Organism: Paraburkholderia bonniea (Prokaryotes > Bacteria > Betaproteobacteria > Paraburkholderia)
Genes are placed on KEGG's reference pathway by orthology. The organism may not use every step.
Class: Metabolism > Metabolism of cofactors and vitamins

[Pantothenate biosynthesis, valine/L-aspartate => pantothenate (module M00119, complete in this genome)]
1) L-Valine <=> 3-Methyl-2-oxobutanoic acid. L-Valine + 2-Oxoglutarate <=> 3-Methyl-2-oxobutanoic acid + L-Glutamate (R01214, EC 2.6.1.42). Catalysed by branched-chain amino acid aminotransferase: QS306_11520.
2) 3-Methyl-2-oxobutanoic acid => 2-Dehydropantoate. 5,10-Methylenetetrahydrofolate + 3-Methyl-2-oxobutanoic acid + H2O <=> Tetrahydrofolate + 2-Dehydropantoate (R01226, EC 2.1.2.11). Catalysed by 3-methyl-2-oxobutanoate hydroxymethyltransferase: panB (QS306_11740).
3) 2-Dehydropantoate <=> (R)-Pantoate. (R)-Pantoate + NADP+ <=> 2-Dehydropantoate + NADPH + H+ (R02472, EC 1.1.1.169). Catalysed by 2-dehydropantoate 2-reductase: QS306_13210.
4) New starting compound: L-Aspartate => beta-Alanine. L-Aspartate <=> beta-Alanine + CO2 (R00489, EC 4.1.1.11). Catalysed by aspartate 1-decarboxylase: QS306_10485.
5) (R)-Pantoate + beta-Alanine => Pantothenate. ATP + (R)-Pantoate + beta-Alanine <=> AMP + Diphosphate + Pantothenate (R02473, EC 6.3.2.1). Catalysed by pantoate--beta-alanine ligase: panC (QS306_10480).

[Coenzyme A biosynthesis, pantothenate => CoA (module M00120, complete in this genome)]
1) Pantothenate => D-4'-Phosphopantothenate. ATP + Pantothenate <=> ADP + D-4'-Phosphopantothenate (R03018, EC 2.7.1.33). Catalysed by type III pantothenate kinase: QS306_13400.
2) D-4'-Phosphopantothenate => (R)-4'-Phosphopantothenoyl-L-cysteine. CTP + D-4'-Phosphopantothenate + L-Cysteine <=> CMP + Diphosphate + (R)-4'-Phosphopantothenoyl-L-cysteine (R04231, EC 6.3.2.5). Catalysed by phosphopantothenoylcysteine decarboxylase / phosphopantothenate---cysteine ligase: coaBC (QS306_10930).
3) (R)-4'-Phosphopantothenoyl-L-cysteine => Pantetheine 4'-phosphate. (R)-4'-Phosphopantothenoyl-L-cysteine <=> Pantetheine 4'-phosphate + CO2 (R03269, EC 4.1.1.36). Catalysed by phosphopantothenoylcysteine decarboxylase / phosphopantothenate---cysteine ligase: coaBC.
4) Pantetheine 4'-phosphate <=> Dephospho-CoA. ATP + Pantetheine 4'-phosphate <=> Diphosphate + Dephospho-CoA (R03035, EC 2.7.7.3). Catalysed by pantetheine-phosphate adenylyltransferase: coaD (QS306_12770).
5) Dephospho-CoA => CoA. ATP + Dephospho-CoA <=> ADP + CoA (R00130, EC 2.7.1.24). Catalysed by dephospho-CoA kinase: coaE (QS306_03105).

[Further reactions]
* 3-Aminopropanal => beta-Alanine. 3-Aminopropanal + NAD+ + H2O <=> beta-Alanine + NADH + H+ (R00904, EC 1.2.1.3). Catalysed by aldehyde dehydrogenase (NAD+): QS306_01995.
* CoA + Apo-[acyl-carrier protein] => Acyl-carrier protein + Adenosine 3',5'-bisphosphate. CoA + Apo-[acyl-carrier protein] <=> Adenosine 3',5'-bisphosphate + Acyl-carrier protein (R01625, EC 2.7.8.7, 2.7.8.-). Catalysed by holo-[acyl-carrier protein] synthase: acpS (QS306_10165); 4'-phosphopantetheinyl transferase: QS306_13960.
* Pyruvate => (S)-2-Acetolactate. (S)-2-Acetolactate + CO2 <=> 2 Pyruvate (R00226, EC 2.2.1.6). Catalysed by acetolactate synthase I/II/III large subunit: QS306_01410, QS306_16110, QS306_16335; acetolactate synthase I/III small subunit: ilvN (QS306_16105).
* (S)-2-Acetolactate => (R)-2,3-Dihydroxy-3-methylbutanoate. (R)-2,3-Dihydroxy-3-methylbutanoate + NADP+ <=> (S)-2-Acetolactate + NADPH + H+ (R04439, EC 1.1.1.86). Catalysed by ketol-acid reductoisomerase: ilvC (QS306_16100).
* (R)-2,3-Dihydroxy-3-methylbutanoate => 3-Methyl-2-oxobutanoic acid. (R)-2,3-Dihydroxy-3-methylbutanoate <=> 3-Methyl-2-oxobutanoic acid + H2O (R04441, EC 4.2.1.9). Catalysed by dihydroxy-acid dehydratase: ilvD (QS306_10575).
* Pantetheine => Pantetheine 4'-phosphate. ATP + Pantetheine <=> ADP + Pantetheine 4'-phosphate (R02971, EC 2.7.1.33). Catalysed by type III pantothenate kinase: QS306_13400.
* N-((R)-Pantothenoyl)-L-cysteine => (R)-4'-Phosphopantothenoyl-L-cysteine. ATP + N-((R)-Pantothenoyl)-L-cysteine <=> ADP + (R)-4'-Phosphopantothenoyl-L-cysteine (R04391, EC 2.7.1.33). Catalysed by type III pantothenate kinase: QS306_13400.

[Modules complete in this genome]
* Valine/isoleucine biosynthesis, pyruvate => valine / 2-oxobutanoate => isoleucine (M00019)
* Pantothenate biosynthesis, valine/L-aspartate => pantothenate (M00119)
* Coenzyme A biosynthesis, pantothenate => CoA (M00120)
